Organism: Austwickia chelonae NBRC 105200. Proteins placed by automatic annotation (unreviewed entries).

Sub-pathway: FAD from FMN
Step 1 of 1: FAD synthase (EC 2.7.7.2); riboflavin kinase (EC 2.7.1.26). Genes: AUCHE_01_00680 (K6UKM5)
  FMN + ATP + H(+) = FAD + diphosphate [RHEA:17237]
  riboflavin + ATP = FMN + ADP + H(+) [RHEA:14357]

Pathway: FAD biosynthesis (cofactor biosynthesis) in Austwickia chelonae NBRC 105200.
